Fatty Acid Metabolism in Microscilla marina ATCC 23134
Subsystem of EMBL GEMs Microscilla marina ATCC 23134, a genome-scale metabolic model of Microscilla marina ATCC 23134. It holds 4 reactions.
The model file names no subsystems; reactions are grouped by the subsystem or pathway that their identifiers have in BiGG, VMH, KEGG or MetaCyc, so a group may be only a fragment of its pathway.

reaction | equation | compartment | EC | gene rule | PMID
PLCD | H2O + Phosphatidyl 1D myo inositol → 1,2-Diacyl-sn-glycerol (dihexadecanoyl, n-C16:0) + H+ + 1D-myo-Inositol 1-phosphate | cytosol | - | - | -
PLIPA1E160 | H2O + Phosphatidylethanolamine (dihexadecanoyl, n-C16:0) → 2-Acyl-sn-glycero-3-phosphoethanolamine (n-C16:0) + H+ + Hexadecanoate (n-C16:0) | cytosol | 3.1.1.32 | - | -
PLIPA1E180 | H2O + Phosphatidylethanolamine (dioctadecanoyl, n-C18:0) → 2-Acyl-sn-glycero-3-phosphoethanolamine (n-C18:0) + H+ + Octadecanoate (n-C18:0) | cytosol | 3.1.1.32 | - | -
FAS200 | 3 H+ + Malonyl-CoA + 2 NADPH + Octadecanoate (n-C18:0) → CO2 + CoA + H2O + 2 NADP+ + Arachidic acid | cytosol | - | - | -